Organism: Streptomyces regalis. Proteins placed by automatic annotation (unreviewed entries).

Member: glutathione gamma-glutamate hydrolase (EC 3.4.19.13); gamma-glutamyltransferase (EC 2.3.2.2). Genes: ADL12_07980 (A0A0X3VJ92)
  glutathione + H2O = L-cysteinylglycine + L-glutamate [RHEA:28807]
  an S-substituted glutathione + H2O = an S-substituted L-cysteinylglycine + L-glutamate [RHEA:59468]
  an N-terminal (5-L-glutamyl)-[peptide] + an alpha-amino acid = 5-L-glutamyl amino acid + an N-terminal L-alpha-aminoacyl-[peptide] [RHEA:23904]

Pathway: glutathione metabolism (sulfur metabolism) in Streptomyces regalis.
